Organism: Eudromia elegans. Proteins placed by automatic annotation (unreviewed entries).

Sub-pathway: L-homocysteine from S-adenosyl-L-homocysteine
Step 1 of 1: adenosylhomocysteinase (EC 3.13.2.1). Genes: Ahcyl1 (EUDELE_R10019, A0A7K7VDZ9), Ahcya (EUDELE_R05275, A0A7K7VN23)
  S-adenosyl-L-homocysteine + H2O = L-homocysteine + adenosine [RHEA:21708]

Pathway: L-homocysteine biosynthesis (amino-acid biosynthesis) in Eudromia elegans.
